A KEGG organism pathway
Organism: Blautia massiliensis (Prokaryotes > Bacteria > Clostridia > Blautia)
Projected from a reference pathway through KEGG orthologs, so not all of it need apply to this organism.

[Reaction sequence 1 (genes listed for only part of it)]
(1) Pyruvate => (R)-2-Methylmalate. Reaction R07399. No gene is listed for this step.
(2) (R)-2-Methylmalate <=> 2-Methylmaleate. (R)-2-Methylmalate <=> 2-Methylmaleate + H2O (R03896, EC 4.2.1.35). Catalysed by 3-isopropylmalate/(R)-2-methylmalate dehydratase large subunit: LK422_10015, LK422_10025; 3-isopropylmalate/(R)-2-methylmalate dehydratase small subunit: LK422_10020, leuD (LK422_10030).
(3) 2-Methylmaleate <=> D-erythro-3-Methylmalate. 2-Methylmaleate + H2O <=> D-erythro-3-Methylmalate (R03898, EC 4.2.1.35). Catalysed by 3-isopropylmalate/(R)-2-methylmalate dehydratase large subunit: LK422_10015, LK422_10025; 3-isopropylmalate/(R)-2-methylmalate dehydratase small subunit: LK422_10020, leuD.
(4) D-erythro-3-Methylmalate <=> 2-Oxobutanoate. 2-Oxobutanoate + CO2 + NADH + H+ <=> D-erythro-3-Methylmalate + NAD+ (R00994, EC 1.1.1.85). Catalysed by 3-isopropylmalate dehydrogenase: leuB (LK422_04690).

[Further reactions]
  Pyruvate => (S)-2-Acetolactate. (S)-2-Acetolactate + CO2 <=> 2 Pyruvate (R00226, EC 2.2.1.6). Catalysed by acetolactate synthase I/II/III large subunit: LK422_00140, ilvB (LK422_04700), ilvB (LK422_14095); acetolactate synthase I/III small subunit: ilvN (LK422_06015), ilvN (LK422_14100).

Name of this pathway: C5-Branched dibasic acid metabolism - Blautia massiliensis
KEGG pathway bmas00660
Class: Metabolism > Carbohydrate metabolism
